Organism: Manihot esculenta
Source: PlantRegMap
Method: promoter scan with the factor's binding motif, no further support

Genes with the motif in their promoter (1121):
Manes.12G148000 Manes.06G015000 Manes.06G046100 Manes.13G078600 Manes.10G119200 Manes.11G110100 Manes.S057300 Manes.14G002900 Manes.12G139300 Manes.10G032600 Manes.07G019000 Manes.08G100000 Manes.16G046400 Manes.06G103100 Manes.13G016800 Manes.18G120700 Manes.01G184500 Manes.11G032100 Manes.10G120100 Manes.02G180900 Manes.10G043100 Manes.05G098200 Manes.01G066800 Manes.12G008800 Manes.02G094700
Manes.07G080900 Manes.05G142900 Manes.18G062600 Manes.08G000500 Manes.14G141000 Manes.02G189800 Manes.04G044100 Manes.09G011100 Manes.17G119500 Manes.06G110500 Manes.01G088400 Manes.11G162400 Manes.15G059700 Manes.05G038300 Manes.13G068300 Manes.03G083900 Manes.07G066200 Manes.16G137000 Manes.15G155300 Manes.15G189000 Manes.14G071700 Manes.07G087700 Manes.02G036100 Manes.18G115800 Manes.13G056200
Manes.02G188300 Manes.02G178300 Manes.05G178300 Manes.16G081400 Manes.08G030000 Manes.15G063700 Manes.18G139200 Manes.11G157200 Manes.07G125500 Manes.12G155300 Manes.11G130000 Manes.01G061800 Manes.03G110900 Manes.02G067100 Manes.13G070300 Manes.14G039600 Manes.16G075200 Manes.17G006400 Manes.03G080600 Manes.06G174800 Manes.06G179200 Manes.01G251100 Manes.11G086400 Manes.01G017900 Manes.15G079100
Manes.18G053800 Manes.10G138400 Manes.05G045200 Manes.05G117600 Manes.13G065700 Manes.12G149100 Manes.09G148500 Manes.14G018000 Manes.18G108200 Manes.13G063300 Manes.13G116500 Manes.02G120300 Manes.15G011500 Manes.12G099700 Manes.11G127000 Manes.01G205200 Manes.08G082300 Manes.08G035600 Manes.03G157100 Manes.09G131400 Manes.06G087800 Manes.02G058000 Manes.15G060200 Manes.09G081700 Manes.06G080500
Manes.02G210700 Manes.11G134100 Manes.03G156300 Manes.03G159600 Manes.08G054500 Manes.03G052100 Manes.12G156800 Manes.17G040400 Manes.02G156200 Manes.08G007500 Manes.16G072300 Manes.09G165900 Manes.02G091000 Manes.01G236200 Manes.03G207300 Manes.14G162200 Manes.07G073000 Manes.15G078100 Manes.08G049900 Manes.14G116400 Manes.15G097700 Manes.06G072300 Manes.11G043000 Manes.S081200 Manes.10G032000
Manes.16G124700 Manes.12G116600 Manes.03G013100 Manes.04G106300 Manes.10G152500 Manes.06G166500 Manes.06G062700 Manes.17G115100 Manes.02G184100 Manes.17G047400 Manes.03G188100 Manes.07G120000 Manes.02G002900 Manes.03G127200 Manes.14G135900 Manes.09G055100 Manes.05G068400 Manes.06G034700 Manes.10G035100 Manes.07G007100 Manes.17G074100 Manes.02G021000 Manes.07G132900 Manes.04G078700 Manes.15G130900
Manes.07G018600 Manes.12G123100 Manes.14G092800 Manes.17G100500 Manes.11G091200 Manes.03G035400 Manes.02G155200 Manes.04G108800 Manes.04G078800 Manes.07G093400 Manes.11G036600 Manes.04G049900 Manes.01G212100 Manes.08G062200 Manes.04G020900 Manes.15G081100 Manes.16G065100 Manes.10G132600 Manes.01G222600 Manes.17G057700 Manes.11G100100 Manes.09G144100 Manes.15G187400 Manes.15G067300 Manes.05G095400
Manes.13G070900 Manes.05G107000 Manes.01G114800 Manes.03G171900 Manes.03G176000 Manes.02G016100 Manes.07G042000 Manes.16G103200 Manes.05G109900 Manes.13G146800 Manes.S016300 Manes.09G041500 Manes.10G076300 Manes.09G110900 Manes.01G018000 Manes.17G006700 Manes.08G149000 Manes.13G116400 Manes.11G025100 Manes.01G113200 Manes.01G132900 Manes.18G064900 Manes.13G135100 Manes.06G152500 Manes.02G084700
Manes.04G055500 Manes.14G054300 Manes.18G073800 Manes.06G115500 Manes.02G203200 Manes.15G137300 Manes.16G001800 Manes.02G194400 Manes.02G147700 Manes.12G058800 Manes.07G104400 Manes.03G057500 Manes.06G145600 Manes.18G098000 Manes.S046000 Manes.04G071000 Manes.16G043800 Manes.05G149600 Manes.02G073900 Manes.15G152700 Manes.09G176400 Manes.14G038100 Manes.01G027100 Manes.15G016100 Manes.12G153600
Manes.17G034600 Manes.08G051700 Manes.03G177900 Manes.09G025400 Manes.03G113900 Manes.08G154000 Manes.02G194700 Manes.04G123500 Manes.16G031900 Manes.01G166100 Manes.04G041800 Manes.10G094600 Manes.16G098800 Manes.14G094500 Manes.18G063600 Manes.07G111400 Manes.12G097900 Manes.10G039800 Manes.16G037300 Manes.11G088200 Manes.08G119200 Manes.06G060500 Manes.15G133900 Manes.03G071400 Manes.12G146400
Manes.11G062000 Manes.01G184400 Manes.07G058400 Manes.15G190600 Manes.09G080500 Manes.01G157300 Manes.11G051400 Manes.11G001900 Manes.13G040600 Manes.03G020800 Manes.18G108100 Manes.01G259400 Manes.09G084200 Manes.14G114200 Manes.03G099300 Manes.03G049400 Manes.16G133300 Manes.17G001200 Manes.02G193700 Manes.01G051500 Manes.02G213500 Manes.06G170100 Manes.18G025100 Manes.03G187000 Manes.08G044300
Manes.01G246500 Manes.02G187600 Manes.08G010000 Manes.11G028600 Manes.01G170800 Manes.01G148000 Manes.07G046600 Manes.01G045800 Manes.10G072200 Manes.01G017100 Manes.01G019100 Manes.01G095100 Manes.01G019400 Manes.15G095600 Manes.15G191300 Manes.09G156500 Manes.16G083100 Manes.09G120500 Manes.07G033800 Manes.06G171200 Manes.17G024300 Manes.07G020700 Manes.05G073000 Manes.08G163600 Manes.07G082700
Manes.13G060900 Manes.04G142000 Manes.06G153300 Manes.03G191700 Manes.06G070600 Manes.16G108700 Manes.15G158900 Manes.09G151900 Manes.14G028100 Manes.03G082100 Manes.05G088800 Manes.10G004400 Manes.09G105900 Manes.12G158500 Manes.16G058300 Manes.06G178500 Manes.15G079700 Manes.10G119300 Manes.03G134300 Manes.05G177200 Manes.02G062400 Manes.09G085100 Manes.10G088000 Manes.09G170800 Manes.01G164000
Manes.18G109500 Manes.12G033300 Manes.15G102200 Manes.08G033600 Manes.15G167000 Manes.05G185600 Manes.13G007200 Manes.07G113300 Manes.15G006000 Manes.11G047500 Manes.06G172500 Manes.12G056000 Manes.11G086300 Manes.S022400 Manes.08G159600 Manes.S070600 Manes.01G234900 Manes.12G077200 Manes.05G120100 Manes.02G173500 Manes.15G069000 Manes.17G067400 Manes.18G116700 Manes.11G139900 Manes.03G180000
Manes.04G012000 Manes.07G010600 Manes.13G024900 Manes.S092400 Manes.01G164200 Manes.06G005500 Manes.14G035100 Manes.S016700 Manes.01G098300 Manes.03G161900 Manes.12G118400 Manes.16G041000 Manes.13G089000 Manes.01G252200 Manes.13G125100 Manes.03G099400 Manes.11G156800 Manes.15G185400 Manes.01G231800 Manes.03G073100 Manes.16G006500 Manes.06G021900 Manes.05G182600 Manes.03G160200 Manes.01G241400
Manes.17G048500 Manes.18G117700 Manes.02G213000 Manes.S078700 Manes.05G076400 Manes.12G092600 Manes.18G106800 Manes.03G015700 Manes.11G077200 Manes.09G046000 Manes.06G148400 Manes.06G155900 Manes.17G037100 Manes.01G059800 Manes.01G219800 Manes.03G053500 Manes.12G048100 Manes.05G158800 Manes.13G083300 Manes.15G152500 Manes.16G118600 Manes.07G051500 Manes.01G135300 Manes.11G032200 Manes.13G012600
Manes.01G167900 Manes.05G053900 Manes.04G074800 Manes.01G267900 Manes.16G100700 Manes.12G114300 Manes.08G141800 Manes.18G062900 Manes.13G083500 Manes.14G071200 Manes.05G048100 Manes.15G016900 Manes.08G020600 Manes.06G093700 Manes.03G106400 Manes.01G228300 Manes.09G130100 Manes.16G028500 Manes.09G035400 Manes.01G190000 Manes.02G091100 Manes.14G031500 Manes.14G087500 Manes.08G082600 Manes.12G134800
Manes.11G093100 Manes.05G183800 Manes.01G229300 Manes.12G006000 Manes.15G066900 Manes.18G080200 Manes.01G020600 Manes.17G054000 Manes.16G086300 Manes.10G066100 Manes.06G169500 Manes.13G063400 Manes.01G220400 Manes.01G179500 Manes.18G058500 Manes.10G133500 Manes.02G117200 Manes.11G120500 Manes.05G080400 Manes.18G020900 Manes.16G125600 Manes.01G202300 Manes.17G048400 Manes.18G086800 Manes.11G037600
Manes.17G026400 Manes.08G123700 Manes.04G156600 Manes.07G095100 Manes.05G061800 Manes.04G019000 Manes.11G152600 Manes.16G071100 Manes.14G011900 Manes.04G028700 Manes.03G141200 Manes.08G120500 Manes.01G038200 Manes.01G219900 Manes.17G118100 Manes.04G006900 Manes.01G185000 Manes.05G165900 Manes.02G015400 Manes.03G167700 Manes.15G177600 Manes.05G053000 Manes.12G087200 Manes.01G018100 Manes.15G124900
Manes.08G138700 Manes.17G104200 Manes.14G142900 Manes.13G115700 Manes.06G147500 Manes.05G075600 Manes.06G062100 Manes.16G087400 Manes.12G014400 Manes.01G075800 Manes.02G179700 Manes.01G073900 Manes.01G151700 Manes.03G105000 Manes.05G173700 Manes.10G070900 Manes.05G049400 Manes.01G186400 Manes.08G071800 Manes.09G038600 Manes.09G176200 Manes.12G125700 Manes.05G116400 Manes.04G104800 Manes.09G067600
Manes.16G122700 Manes.07G058300 Manes.15G087800 Manes.11G014100 Manes.07G138700 Manes.03G037300 Manes.10G028300 Manes.01G007500 Manes.02G214000 Manes.15G111700 Manes.03G210000 Manes.01G231600 Manes.10G023700 Manes.12G023100 Manes.12G071800 Manes.01G036700 Manes.12G148400 Manes.09G054700 Manes.09G161500 Manes.07G093900 Manes.01G048000 Manes.18G082000 Manes.07G071200 Manes.03G157700 Manes.12G126200
Manes.05G052500 Manes.17G088500 Manes.02G144100 Manes.04G055600 Manes.12G026400 Manes.15G137100 Manes.06G156400 Manes.13G060800 Manes.02G092800 Manes.02G056300 Manes.05G025800 Manes.06G175700 Manes.05G172200 Manes.13G033200 Manes.18G120600 Manes.17G066600 Manes.11G143300 Manes.02G135300 Manes.01G094300 Manes.14G037800 Manes.01G077000 Manes.07G078700 Manes.06G091200 Manes.03G016400 Manes.12G052900
Manes.04G148100 Manes.16G125500 Manes.13G052000 Manes.02G007300 Manes.04G102300 Manes.18G060400 Manes.08G041900 Manes.04G114900 Manes.16G109800 Manes.07G038300 Manes.09G109000 Manes.15G131100 Manes.03G091600 Manes.03G074200 Manes.16G083800 Manes.11G005000 Manes.16G063000 Manes.S068500 Manes.01G079600 Manes.01G258100 Manes.05G156000 Manes.03G012700 Manes.06G152300 Manes.09G036100 Manes.02G067300
Manes.06G112400 Manes.04G102100 Manes.01G033400 Manes.01G181300 Manes.07G114800 Manes.06G025500 Manes.01G189000 Manes.15G044200 Manes.06G166600 Manes.01G013300 Manes.16G119000 Manes.03G098900 Manes.06G131300 Manes.01G093500 Manes.08G013300 Manes.18G110500 Manes.15G089600 Manes.09G076500 Manes.09G088600 Manes.12G026300 Manes.04G031100 Manes.17G081400 Manes.01G249200 Manes.02G214300 Manes.14G012000
Manes.16G122100 Manes.01G234200 Manes.01G122300 Manes.04G086600 Manes.04G024000 Manes.16G091100 Manes.09G107300 Manes.06G091900 Manes.17G001600 Manes.14G114100 Manes.03G131900 Manes.07G114900 Manes.15G038300 Manes.09G042800 Manes.16G031000 Manes.16G120400 Manes.17G016200 Manes.06G137000 Manes.01G136900 Manes.04G039900 Manes.11G031300 Manes.10G058600 Manes.06G112300 Manes.04G099400 Manes.01G227300
Manes.12G050800 Manes.15G055000 Manes.01G161500 Manes.03G096800 Manes.06G087900 Manes.04G094400 Manes.01G154900 Manes.03G059000 Manes.12G064200 Manes.01G192200 Manes.18G125300 Manes.04G023500 Manes.16G098300 Manes.17G078400 Manes.01G004400 Manes.02G189100 Manes.03G064500 Manes.17G086400 Manes.14G121400 Manes.15G005300 Manes.15G009400 Manes.04G025400 Manes.01G189400 Manes.14G019800 Manes.18G036100
Manes.17G061000 Manes.05G059400 Manes.14G090200 Manes.01G097600 Manes.06G141400 Manes.08G086300 Manes.14G035900 Manes.16G101000 Manes.08G105400 Manes.02G195800 Manes.02G012500 Manes.13G065800 Manes.17G053600 Manes.14G002800 Manes.16G110600 Manes.01G177300 Manes.12G035400 Manes.18G078600 Manes.11G011500 Manes.04G040600 Manes.01G015200 Manes.02G180600 Manes.01G019300 Manes.02G033700 Manes.16G030100
Manes.09G035700 Manes.13G081700 Manes.17G063100 Manes.07G023400 Manes.06G051100 Manes.08G051400 Manes.08G080400 Manes.13G021100 Manes.16G075800 Manes.09G104200 Manes.15G041100 Manes.12G044000 Manes.01G121300 Manes.03G110700 Manes.12G029300 Manes.14G131800 Manes.01G128400 Manes.01G248600 Manes.12G151100 Manes.01G177900 Manes.03G097400 Manes.09G076600 Manes.14G031800 Manes.17G076100 Manes.13G010100
Manes.05G129800 Manes.18G003300 Manes.04G085000 Manes.05G113400 Manes.10G050100 Manes.14G034200 Manes.08G170400 Manes.05G061600 Manes.13G122900 Manes.14G008300 Manes.15G097600 Manes.06G172400 Manes.05G169900 Manes.12G149900 Manes.14G088900 Manes.13G081300 Manes.15G058600 Manes.05G200700 Manes.09G184300 Manes.09G076300 Manes.11G160500 Manes.07G123100 Manes.18G084700 Manes.12G009500 Manes.06G071700
Manes.04G112200 Manes.08G124500 Manes.01G097700 Manes.11G006400 Manes.S073000 Manes.01G230500 Manes.05G087500 Manes.10G151600 Manes.10G050900 Manes.01G071100 Manes.13G109800 Manes.01G229200 Manes.18G058400 Manes.02G175500 Manes.01G029700 Manes.01G080100 Manes.08G150500 Manes.08G124800 Manes.02G141500 Manes.15G175000 Manes.18G114000 Manes.08G059500 Manes.04G095900 Manes.10G010400 Manes.12G134400
Manes.01G052300 Manes.18G046200 Manes.02G188600 Manes.13G155500 Manes.15G150600 Manes.08G138600 Manes.17G120500 Manes.S069000 Manes.01G150300 Manes.05G127900 Manes.03G151800 Manes.02G057800 Manes.01G203400 Manes.05G178200 Manes.18G049500 Manes.06G159000 Manes.01G102000 Manes.16G113200 Manes.18G062000 Manes.10G059400 Manes.09G092900 Manes.11G094900 Manes.03G190800 Manes.08G136100 Manes.13G136700
Manes.01G164100 Manes.18G013800 Manes.11G102000 Manes.04G002000 Manes.03G018100 Manes.09G063700 Manes.17G087400 Manes.17G115000 Manes.17G042500 Manes.15G119800 Manes.14G059200 Manes.09G107100 Manes.05G142800 Manes.01G256300 Manes.09G088900 Manes.09G066300 Manes.17G012800 Manes.06G142100 Manes.14G156300 Manes.01G023300 Manes.17G001400 Manes.13G060700 Manes.05G023100 Manes.01G082800 Manes.16G097900
Manes.17G106600 Manes.06G119200 Manes.13G009100 Manes.01G016400 Manes.S054900 Manes.04G109900 Manes.15G094200 Manes.05G029000 Manes.06G073400 Manes.14G173200 Manes.12G101800 Manes.10G104500 Manes.11G069400 Manes.06G155000 Manes.17G062400 Manes.18G119800 Manes.01G207700 Manes.01G203600 Manes.03G022600 Manes.02G144900 Manes.01G192500 Manes.02G093400 Manes.01G073400 Manes.13G070800 Manes.03G156200
Manes.09G149900 Manes.15G193100 Manes.09G084500 Manes.15G151500 Manes.11G032700 Manes.09G045000 Manes.11G047100 Manes.17G039300 Manes.15G030500 Manes.15G049500 Manes.01G016500 Manes.08G015400 Manes.12G019600 Manes.09G134400 Manes.01G236000 Manes.07G056100 Manes.12G136400 Manes.01G046200 Manes.05G089500 Manes.17G083300 Manes.06G036700 Manes.01G031300 Manes.02G094400 Manes.14G026400 Manes.11G036000
Manes.01G068000 Manes.05G099400 Manes.06G122000 Manes.05G171700 Manes.08G022600 Manes.16G125800 Manes.14G083300 Manes.08G055500 Manes.06G171100 Manes.03G195200 Manes.17G076600 Manes.04G129000 Manes.07G111600 Manes.06G039800 Manes.09G064400 Manes.13G032300 Manes.05G025100 Manes.15G183300 Manes.05G204400 Manes.04G072600 Manes.10G025900 Manes.09G018000 Manes.17G056700 Manes.08G072700 Manes.05G056800
Manes.07G011800 Manes.14G005600 Manes.10G020300 Manes.01G010400 Manes.03G127100 Manes.06G035100 Manes.15G156600 Manes.08G067700 Manes.05G020500 Manes.S045800 Manes.18G021700 Manes.09G158800 Manes.08G160800 Manes.04G146600 Manes.12G007600 Manes.12G156100 Manes.02G161800 Manes.01G117600 Manes.12G007000 Manes.11G001100 Manes.04G016000 Manes.11G084400 Manes.11G008600 Manes.10G116800 Manes.15G085900
Manes.08G058900 Manes.03G086200 Manes.16G114400 Manes.04G140400 Manes.07G039100 Manes.01G055100 Manes.03G135500 Manes.18G071900 Manes.03G039700 Manes.16G051700 Manes.09G027600 Manes.08G044100 Manes.05G163100 Manes.13G150000 Manes.06G161300 Manes.13G090900 Manes.05G027000 Manes.01G185700 Manes.04G156200 Manes.05G011200 Manes.14G017100 Manes.12G011400 Manes.08G132200 Manes.13G020000 Manes.13G097900
Manes.16G112800 Manes.13G042000 Manes.06G135000 Manes.03G162000 Manes.04G127100 Manes.03G104200 Manes.01G216900 Manes.04G043600 Manes.08G104700 Manes.10G143900 Manes.10G153800 Manes.02G212400 Manes.05G087100 Manes.S108200 Manes.01G075700 Manes.09G179200 Manes.09G154900 Manes.03G147800 Manes.10G021100 Manes.15G045400 Manes.16G006200 Manes.05G031800 Manes.11G068800 Manes.04G068100 Manes.03G108200
Manes.11G083900 Manes.14G102700 Manes.01G210100 Manes.08G111300 Manes.07G134500 Manes.06G090800 Manes.03G071900 Manes.08G102200 Manes.06G054100 Manes.15G073600 Manes.03G065300 Manes.14G129500 Manes.10G131800 Manes.03G032200 Manes.S071700 Manes.01G231900 Manes.10G021300 Manes.14G170200 Manes.08G174000 Manes.12G138300 Manes.09G159600 Manes.06G139300 Manes.14G160900 Manes.14G025000 Manes.07G012800
Manes.11G022300 Manes.01G275100 Manes.05G155000 Manes.10G069300 Manes.16G026000 Manes.16G098600 Manes.14G047900 Manes.01G097500 Manes.07G031500 Manes.07G129600 Manes.01G263700 Manes.11G053600 Manes.16G112700 Manes.02G011000 Manes.04G152800 Manes.01G272300 Manes.11G108800 Manes.17G006900 Manes.17G014000 Manes.11G148600 Manes.10G060900 Manes.05G130000 Manes.11G162900 Manes.12G128200 Manes.11G101200
Manes.15G110600 Manes.10G056500 Manes.03G187900 Manes.18G056300 Manes.15G088100 Manes.15G158200 Manes.11G030100 Manes.06G148700 Manes.11G086200 Manes.18G129000 Manes.03G036100 Manes.09G116200 Manes.01G056800 Manes.09G111800 Manes.11G068700 Manes.10G140600 Manes.07G039000 Manes.08G093000 Manes.12G126300 Manes.01G232100 Manes.09G072500 Manes.03G070700 Manes.15G107200 Manes.15G094100 Manes.13G063900
Manes.04G136400 Manes.15G111100 Manes.01G134400 Manes.05G052200 Manes.15G062200 Manes.17G046700 Manes.07G069100 Manes.18G081900 Manes.08G049300 Manes.16G094100 Manes.02G125900 Manes.04G087400 Manes.18G072700 Manes.02G090000 Manes.06G079900 Manes.08G036300 Manes.05G057500 Manes.01G031200 Manes.14G075000 Manes.16G090900 Manes.01G148100 Manes.18G095100 Manes.05G023800 Manes.08G170100 Manes.01G099100
Manes.05G038500 Manes.11G032800 Manes.09G187600 Manes.01G013500 Manes.03G086800 Manes.08G133700 Manes.01G050900 Manes.04G101000 Manes.18G032800 Manes.09G002200 Manes.01G264000 Manes.18G035500 Manes.14G076100 Manes.06G120900 Manes.15G001500 Manes.09G127200 Manes.13G016400 Manes.01G217500 Manes.12G142900 Manes.06G174300 Manes.14G141100 Manes.01G229100 Manes.05G054900 Manes.13G096200 Manes.11G081300
Manes.09G161000 Manes.02G169500 Manes.04G113300 Manes.11G065900 Manes.13G135600 Manes.13G047900 Manes.11G007500 Manes.02G156300 Manes.03G029600 Manes.12G073000 Manes.03G202700 Manes.09G122900 Manes.04G004900 Manes.07G101400 Manes.11G143400 Manes.04G159700 Manes.17G024800 Manes.03G037400 Manes.12G052600 Manes.12G077800 Manes.S035800 Manes.04G035800 Manes.09G061500 Manes.01G164300 Manes.17G094600
Manes.11G110900 Manes.13G024800 Manes.04G113000 Manes.15G157300 Manes.15G098400 Manes.09G161100 Manes.02G186700 Manes.06G063200 Manes.16G107300 Manes.12G136800 Manes.01G103200 Manes.09G008300 Manes.11G162800 Manes.03G099100 Manes.12G104700 Manes.08G061500 Manes.11G050100 Manes.01G051400 Manes.08G030400 Manes.01G267300 Manes.09G113300

Regulon: Manes.10G056300 targets
